Organism: Levilinea saccharolytica. Proteins placed by automatic annotation (unreviewed entries).

Member: UDP-glucose--hexose-1-phosphate uridylyltransferase (EC 2.7.7.12). Genes: ADN01_14740 (A0A0P6XTQ7)
  alpha-D-galactose 1-phosphate + UDP-alpha-D-glucose = alpha-D-glucose 1-phosphate + UDP-alpha-D-galactose [RHEA:13989]
Member: UDP-glucose 4-epimerase (EC 5.1.3.2). Genes: ADN01_08870 (A0A0M9U384)
  UDP-alpha-D-glucose = UDP-alpha-D-galactose [RHEA:22168]

Pathway: galactose metabolism (carbohydrate metabolism) in Levilinea saccharolytica.
